ABC transporters - Wansuia hejianensis
KEGG pathway whj02010
Organism: Wansuia hejianensis (Prokaryotes > Bacteria > Clostridia > Wansuia)
The steps and any description are KEGG's general ones. This genome's genes are matched to them by orthology.
Class: Environmental Information Processing > Membrane transport

The ATP-binding cassette (ABC) transporters form one of the largest known protein families, and are widespread in bacteria, archaea, and eukaryotes. They couple ATP hydrolysis to active transport of a wide variety of substrates such as ions, sugars, lipids, sterols, peptides, proteins, and drugs. The structure of a prokaryotic ABC transporter usually consists of three components; typically two integral membrane proteins each having six transmembrane segments, two peripheral proteins that bind and hydrolyze ATP, and a periplasmic (or lipoprotein) substrate-binding protein. Many of the genes for the three components form operons as in fact observed in many bacterial and archaeal genomes. On the other hand, in a typical eukaryotic ABC transporter, the membrane spanning protein and the ATP-binding protein are fused, forming a multi-domain protein with the membrane-spanning domain (MSD) and the nucleotide-binding domain (NBD).

[Interactions and regulation (reference wiring, genes placed by orthology)]
* Key: -> activation, -| inhibition, => induced expression, =| repressed expression, --- binding, -+- dissociation, ..> indirect effect, -/- lost interaction, ... state change.
* Orthophosphate is linked to the complex of pstB + pstA + pstC + H9Q79_10050 [pstS] (relation type not given)
* Lipopolysaccharide is linked to H9Q79_08115 [wzt] (relation type not given)
* Teichoic acid is linked to H9Q79_08120 [tagG] (relation type not given)
* Spermidine/Putrescine is linked to the complex of H9Q79_04155 [potA] + H9Q79_04150 [potB] + H9Q79_04145 [potD] (relation type not given)
* Fe3+ is linked to the complex of H9Q79_06340 [afuC] + H9Q79_06335 [afuB] (relation type not given)
* Molybdate is linked to the complex of H9Q79_11655 [modC] + modB + modA (relation type not given)
* L-Arginine/L-Lysine/L-Histidine is linked to the complex of H9Q79_02175 [artP] + H9Q79_02180 [artQ] + H9Q79_02185 [artR] (relation type not given)
* Maltose/Maltodextrin is linked to ugpC (relation type not given)
* Betaine/Choline/L-Proline is linked to the complex of H9Q79_06450 [opuA]/H9Q79_11125 [opuA] + H9Q79_11120 [opuC]/H9Q79_06440 [opuBD]/H9Q79_06445 [opuBD] + H9Q79_06435 [opuC]/H9Q79_11120 [opuC] (relation type not given)
* Galactose oligosaccharide/Cyclomaltodextrin/Maltodextrin is linked to ugpC (relation type not given)
* L-Valine/L-Leucine/L-Isoleucine is linked to the complex of H9Q79_02115 [livF] group (H9Q79_02115 [livF], H9Q79_03390 [livF], H9Q79_06990 [livF], H9Q79_08820 [livF], H9Q79_17625 [livF]) + H9Q79_02110 [livG] group (H9Q79_02110 [livG], H9Q79_03385 [livG], H9Q79_06995 [livG], H9Q79_08825 [livG], H9Q79_17620 [livG]) + H9Q79_02105 [livM] group (H9Q79_02105 [livM], H9Q79_03410 [livM], H9Q79_07000 [livM], H9Q79_08835 [livM], H9Q79_17615 [livM]) + H9Q79_02100 [livH] group (H9Q79_02100 [livH], H9Q79_03405 [livH], H9Q79_07005 [livH], H9Q79_08840 [livH], H9Q79_17610 [livH]) + H9Q79_02095 [livK] group (H9Q79_02095 [livK], H9Q79_03395 [livK], H9Q79_07010 [livK], H9Q79_08830 [livK], H9Q79_17605 [livK]) (relation type not given)
* Bacitracin is linked to the complex of H9Q79_07675 [braD] + H9Q79_07670 [braE] (relation type not given)
* Melibiose/Raffinose/Isomaltotriose is linked to the complex of ugpC + H9Q79_06860 [msmG] + H9Q79_06865 [msmF] (relation type not given)
* Mannitol/D-Sorbitol is linked to ugpC (relation type not given)
* Sucrose/Maltose/alpha,alpha-Trehalose is linked to ugpC (relation type not given)
* Oligopeptide is linked to H9Q79_15995 [oppF] (relation type not given)
* N-Acetyl-D-glucosamine is linked to the complex of H9Q79_14670 [ngcG] + H9Q79_14675 [ngcF] + H9Q79_14680 [ngcE] (relation type not given)
* Cellobiose is linked to ugpC (relation type not given)
* alpha-1,5-L-Arabinobiose/alpha-1,5-L-Arabinotriose/alpha-1,5-L-Arabinotetraose is linked to ugpC (relation type not given)
* Chitobiose is linked to ugpC (relation type not given)
* D-Glucose/D-Mannose is linked to ugpC (relation type not given)
* Adenosine/Inosine/Uridine is linked to the complex of H9Q79_00020 [bmpA] group (H9Q79_00020 [bmpA], H9Q79_07480 [bmpA], H9Q79_14430 [bmpA], H9Q79_15255 [bmpA]) + H9Q79_00005 [nupC]/H9Q79_07485 [nupC]/H9Q79_14445 [nupC] + H9Q79_00015 [nupA]/H9Q79_07495 [nupA]/H9Q79_14435 [nupA] + H9Q79_00010 [nupB]/H9Q79_07490 [nupB]/H9Q79_14440 [nupB] (relation type not given)
* Zinc cation is linked to the complex of H9Q79_10485 [znuC] + H9Q79_10480 [znuB] + H9Q79_10490 [znuA] (relation type not given)
* L-Arabinose is linked to the complex of H9Q79_14545 [araG] group (H9Q79_14545 [araG], H9Q79_14570 [araG], H9Q79_14715 [araG], H9Q79_14920 [araG]) + H9Q79_14555 [araF] group (H9Q79_14555 [araF], H9Q79_14565 [araF], H9Q79_14725 [araF], H9Q79_14935 [araF]) (relation type not given)
* AI-2/D-Ribose/D-Xylose is linked to the complex of H9Q79_08505 [rbsC] group (H9Q79_08505 [rbsC], H9Q79_12015 [rbsC], H9Q79_00400 [rbsA], H9Q79_03010 [rbsA], H9Q79_05170 [rbsA], H9Q79_05365 [rbsA], H9Q79_05875 [rbsA], H9Q79_06700 [rbsA], H9Q79_06725 [rbsA], H9Q79_06805 [rbsA], H9Q79_09695 [rbsA], H9Q79_09820 [rbsA], H9Q79_09835 [rbsA], H9Q79_10165 [rbsA], H9Q79_10565 [rbsA], H9Q79_10925 [rbsA], H9Q79_11215 [rbsA], H9Q79_11465 [rbsA], H9Q79_11550 [rbsA], H9Q79_12135 [rbsA], H9Q79_12180 [rbsA], H9Q79_12380 [rbsA], H9Q79_14615 [rbsA], H9Q79_14830 [rbsA], H9Q79_15410 [rbsA], H9Q79_15445 [rbsA], H9Q79_15855 [rbsA], H9Q79_16060 [rbsA], H9Q79_17085 [rbsA]) + H9Q79_00405 [rbsC] group (H9Q79_00405 [rbsC], H9Q79_03015 [rbsC], H9Q79_05175 [rbsC], H9Q79_05180 [rbsC], H9Q79_05360 [rbsC], H9Q79_05880 [rbsC], H9Q79_06720 [rbsC], H9Q79_06730 [rbsC], H9Q79_06795 [rbsC], H9Q79_06800 [rbsC], H9Q79_08500 [rbsC], H9Q79_08505 [rbsC], H9Q79_09700 [rbsC], H9Q79_09815 [rbsC], H9Q79_10160 [rbsC], H9Q79_10560 [rbsC], H9Q79_10910 [rbsC], H9Q79_10920 [rbsC], H9Q79_11210 [rbsC], H9Q79_11470 [rbsC], H9Q79_11545 [rbsC], H9Q79_12010 [rbsC], H9Q79_12015 [rbsC], H9Q79_12130 [rbsC], H9Q79_12165 [rbsC], H9Q79_12175 [rbsC], H9Q79_12370 [rbsC], H9Q79_12375 [rbsC], H9Q79_14550 [rbsC], H9Q79_14575 [rbsC], H9Q79_14620 [rbsC], H9Q79_14720 [rbsC], H9Q79_14835 [rbsC], H9Q79_14840 [rbsC], H9Q79_14930 [rbsC], H9Q79_15415 [rbsC], H9Q79_15860 [rbsC], H9Q79_15865 [rbsC], H9Q79_16065 [rbsC], H9Q79_17090 [rbsC]) + H9Q79_00395 [rbsB] group (H9Q79_00395 [rbsB], H9Q79_00415 [rbsB], H9Q79_03005 [rbsB], H9Q79_05185 [rbsB], H9Q79_05355 [rbsB], H9Q79_05885 [rbsB], H9Q79_06715 [rbsB], H9Q79_08495 [rbsB], H9Q79_09705 [rbsB], H9Q79_09825 [rbsB], H9Q79_10155 [rbsB], H9Q79_10570 [rbsB], H9Q79_10915 [rbsB], H9Q79_11220 [rbsB], H9Q79_11450 [rbsB], H9Q79_11460 [rbsB], H9Q79_11555 [rbsB], H9Q79_12020 [rbsB], H9Q79_12140 [rbsB], H9Q79_12170 [rbsB], H9Q79_12385 [rbsB], H9Q79_13020 [rbsB], H9Q79_14625 [rbsB], H9Q79_14825 [rbsB], H9Q79_15405 [rbsB], H9Q79_15850 [rbsB], H9Q79_16055 [rbsB], H9Q79_17020 [rbsB], H9Q79_17080 [rbsB]) (relation type not given)
* Cobalt ion is linked to the complex of cbiQ + H9Q79_03970 [cbiM] + H9Q79_03955 [cbiO] + H9Q79_03965 [cbiN] (relation type not given)
* Nickel is linked to the complex of cbiQ + H9Q79_03970 [cbiM] + H9Q79_03955 [cbiO] (relation type not given)
* Biotin is linked to H9Q79_15270 [bioY] (relation type not given)
* D-Rhamnose is linked to the complex of H9Q79_11610 [rhaT] + H9Q79_11600 [rhaQ] + H9Q79_11605 [rhaP] + H9Q79_06790 [rhaS]/H9Q79_11595 [rhaS] (relation type not given)
* Biotin is linked to the complex of H9Q79_04075 [ecfT] group (H9Q79_04075 [ecfT], H9Q79_07585 [ecfT], H9Q79_10520 [ecfT], H9Q79_13240 [ecfT]) + H9Q79_07595 [ecfA1] + H9Q79_15270 [bioY] + H9Q79_07590 [ecfA2] (relation type not given)
* myo-Inositol is linked to the complex of H9Q79_14045 [inositol transport system ATP-binding protein] group (H9Q79_14045 [inositol transport system ATP-binding protein], H9Q79_17010 [inositol transport system ATP-binding protein], H9Q79_17045 [inositol transport system ATP-binding protein], H9Q79_17340 [inositol transport system ATP-binding protein]) + H9Q79_14050 [inositol transport system permease protein] group (H9Q79_14050 [inositol transport system permease protein], H9Q79_17015 [inositol transport system permease protein], H9Q79_17050 [inositol transport system permease protein], H9Q79_17345 [inositol transport system permease protein]) + H9Q79_14055 [inositol transport system substrate-binding protein]/H9Q79_17055 [inositol transport system substrate-binding protein]/H9Q79_17350 [inositol transport system substrate-binding protein] (relation type not given)

[Genes]
* modA (H9Q79_11665): molybdate ABC transporter substrate-binding protein [K02020]
* modB (H9Q79_11660): molybdate ABC transporter permease subunit [K02018]
* H9Q79_11655: ATP-binding cassette domain-containing protein [K02017; EC 7.3.2.5]
* H9Q79_06335: extracellular solute-binding protein [K02011]
* H9Q79_06340: ABC transporter ATP-binding protein [K02010; EC 7.2.2.7]
* H9Q79_04145: extracellular solute-binding protein [K11069, K11070]
* H9Q79_04150: ABC transporter permease [K11071]
* H9Q79_04155: ABC transporter ATP-binding protein [K11072; EC 7.6.2.11]
* H9Q79_06435: glycine/betaine ABC transporter [K05845]
* H9Q79_11120: ABC transporter permease subunit [K05845, K05846]
* H9Q79_06440: ABC transporter permease [K05846]
* H9Q79_06445: ABC transporter permease [K05846]
* H9Q79_06450: ABC transporter ATP-binding protein [K05847; EC 7.6.2.9]
* H9Q79_11125: ABC transporter ATP-binding protein [K05847; EC 7.6.2.9]
* ugpC (H9Q79_13085): sn-glycerol-3-phosphate ABC transporter ATP-binding protein UgpC [K10112; EC 7.5.2.-]
* ugpC (H9Q79_16245): sn-glycerol-3-phosphate ABC transporter ATP-binding protein UgpC [K10112; EC 7.5.2.-]
* H9Q79_06865: sugar ABC transporter permease [K10118]
* H9Q79_06860: carbohydrate ABC transporter permease [K10119]
* H9Q79_14680: extracellular solute-binding protein [K10200]
* H9Q79_14675: sugar ABC transporter permease [K10201]
* H9Q79_14670: carbohydrate ABC transporter permease [K10202]
* H9Q79_14925: ABC transporter permease [K23546]
* H9Q79_00020: BMP family ABC transporter substrate-binding protein [K07335]
* H9Q79_07480: BMP family ABC transporter substrate-binding protein [K07335]
* H9Q79_14430: BMP family ABC transporter substrate-binding protein [K07335]
* H9Q79_15255: BMP family ABC transporter substrate-binding protein [K07335]
* H9Q79_00010: ABC transporter permease [K23535]
* H9Q79_07490: ABC transporter permease [K23535]
* H9Q79_14440: ABC transporter permease [K23535]
* H9Q79_00005: ABC transporter permease [K23536]
* H9Q79_07485: ABC transporter permease [K23536]
* H9Q79_14445: ABC transporter permease [K23536]
* H9Q79_00015: ABC transporter ATP-binding protein [K23537]
* H9Q79_07495: ABC transporter ATP-binding protein [K23537]
* H9Q79_14435: ABC transporter ATP-binding protein [K23537]
* H9Q79_00395: substrate-binding domain-containing protein [K10439]
* H9Q79_00415: LacI family DNA-binding transcriptional regulator [K10439]
* H9Q79_03005: sugar ABC transporter substrate-binding protein [K10439]
* H9Q79_05185: sugar ABC transporter substrate-binding protein [K10439]
* H9Q79_05355: substrate-binding domain-containing protein [K10439]
* H9Q79_05885: substrate-binding domain-containing protein [K10439]
* H9Q79_06715: substrate-binding domain-containing protein [K10439]
* H9Q79_08495: ABC transporter substrate-binding protein [K10439]
* H9Q79_09705: substrate-binding domain-containing protein [K10439]
* H9Q79_09825: sugar ABC transporter substrate-binding protein [K10439]
* H9Q79_10155: substrate-binding domain-containing protein [K10439]
* H9Q79_10570: sugar ABC transporter substrate-binding protein [K10439]
* H9Q79_10915: substrate-binding domain-containing protein [K10439]
* H9Q79_11220: substrate-binding domain-containing protein [K10439]
* H9Q79_11450: substrate-binding domain-containing protein [K10439]
* H9Q79_11460: sugar ABC transporter substrate-binding protein [K10439]
* H9Q79_11555: substrate-binding domain-containing protein [K10439]
* H9Q79_12020: substrate-binding domain-containing protein [K10439]
* H9Q79_12140: substrate-binding domain-containing protein [K10439]
* H9Q79_12170: sugar ABC transporter substrate-binding protein [K10439]
* H9Q79_12385: sugar ABC transporter substrate-binding protein [K10439]
* H9Q79_13020: ABC transporter substrate-binding protein [K10439]
* H9Q79_14625: substrate-binding domain-containing protein [K10439]
* H9Q79_14825: substrate-binding domain-containing protein [K10439]
* H9Q79_15405: substrate-binding domain-containing protein [K10439]
* H9Q79_15850: sugar ABC transporter substrate-binding protein [K10439]
* H9Q79_16055: sugar ABC transporter substrate-binding protein [K10439]
* H9Q79_17020: substrate-binding domain-containing protein [K10439]
* H9Q79_17080: substrate-binding domain-containing protein [K10439]
* H9Q79_00405: ABC transporter permease [K10440]
* H9Q79_03015: ABC transporter permease [K10440]
* H9Q79_05175: ABC transporter permease [K10440]
* H9Q79_05180: ABC transporter permease [K10440]
* H9Q79_05360: ABC transporter permease [K10440]
* H9Q79_05880: ABC transporter permease [K10440]
* H9Q79_06720: ABC transporter permease [K10440]
* H9Q79_06730: ABC transporter permease [K10440]
* H9Q79_06795: ABC transporter permease [K10440]
* H9Q79_06800: ABC transporter permease [K10440]
* H9Q79_08500: ABC transporter permease [K10440]
* H9Q79_08505: ATP-binding cassette domain-containing protein [K10440, K10441; EC 7.5.2.7]
* H9Q79_09700: ABC transporter permease [K10440]
* H9Q79_09815: ABC transporter permease [K10440]
* H9Q79_10160: ABC transporter permease [K10440]
* H9Q79_10560: ABC transporter permease [K10440]
* H9Q79_10910: ABC transporter permease [K10440]
* H9Q79_10920: ABC transporter permease [K10440]
* H9Q79_11210: ABC transporter permease [K10440]
* H9Q79_11470: ABC transporter permease [K10440]
* H9Q79_11545: ABC transporter permease [K10440]
* H9Q79_12010: ABC transporter permease [K10440]
* H9Q79_12015: ATP-binding cassette domain-containing protein [K10440, K10441; EC 7.5.2.7]
* H9Q79_12130: ABC transporter permease [K10440]
* H9Q79_12165: ABC transporter permease [K10440]
* H9Q79_12175: ABC transporter permease [K10440]
* H9Q79_12370: ABC transporter permease [K10440]
* H9Q79_12375: ABC transporter permease [K10440]
* H9Q79_14550: ABC transporter permease [K10440]
* H9Q79_14575: ABC transporter permease [K10440]
* H9Q79_14620: ABC transporter permease [K10440]
* H9Q79_14720: ABC transporter permease [K10440]
* H9Q79_14835: ABC transporter permease [K10440]
* H9Q79_14840: ABC transporter permease [K10440]
* H9Q79_14930: ABC transporter permease [K10440]
* H9Q79_15415: ABC transporter permease [K10440]
* H9Q79_15860: ABC transporter permease [K10440]
* H9Q79_15865: ABC transporter permease [K10440]
* H9Q79_16065: ABC transporter permease [K10440]
* H9Q79_17090: ABC transporter permease [K10440]
* H9Q79_00400: sugar ABC transporter ATP-binding protein [K10441; EC 7.5.2.7]
* H9Q79_03010: sugar ABC transporter ATP-binding protein [K10441; EC 7.5.2.7]
* H9Q79_05170: sugar ABC transporter ATP-binding protein [K10441; EC 7.5.2.7]
* H9Q79_05365: sugar ABC transporter ATP-binding protein [K10441; EC 7.5.2.7]
* H9Q79_05875: sugar ABC transporter ATP-binding protein [K10441; EC 7.5.2.7]
* H9Q79_06700: sugar ABC transporter ATP-binding protein [K10441; EC 7.5.2.7]
* H9Q79_06725: sugar ABC transporter ATP-binding protein [K10441; EC 7.5.2.7]
* H9Q79_06805: sugar ABC transporter ATP-binding protein [K10441; EC 7.5.2.7]
* H9Q79_09695: sugar ABC transporter ATP-binding protein [K10441; EC 7.5.2.7]
* H9Q79_09820: sugar ABC transporter ATP-binding protein [K10441; EC 7.5.2.7]
* H9Q79_09835: ATP-binding cassette domain-containing protein [K10441; EC 7.5.2.7]
* H9Q79_10165: sugar ABC transporter ATP-binding protein [K10441; EC 7.5.2.7]
* H9Q79_10565: sugar ABC transporter ATP-binding protein [K10441; EC 7.5.2.7]
* H9Q79_10925: sugar ABC transporter ATP-binding protein [K10441; EC 7.5.2.7]
* H9Q79_11215: sugar ABC transporter ATP-binding protein [K10441; EC 7.5.2.7]
* H9Q79_11465: sugar ABC transporter ATP-binding protein [K10441; EC 7.5.2.7]
* H9Q79_11550: sugar ABC transporter ATP-binding protein [K10441; EC 7.5.2.7]
* H9Q79_12135: sugar ABC transporter ATP-binding protein [K10441; EC 7.5.2.7]
* H9Q79_12180: sugar ABC transporter ATP-binding protein [K10441; EC 7.5.2.7]
* H9Q79_12380: sugar ABC transporter ATP-binding protein [K10441; EC 7.5.2.7]
* H9Q79_14615: sugar ABC transporter ATP-binding protein [K10441; EC 7.5.2.7]
* H9Q79_14830: sugar ABC transporter ATP-binding protein [K10441; EC 7.5.2.7]
* H9Q79_15410: sugar ABC transporter ATP-binding protein [K10441; EC 7.5.2.7]
* H9Q79_15445: sugar ABC transporter ATP-binding protein [K10441; EC 7.5.2.7]
* H9Q79_15855: sugar ABC transporter ATP-binding protein [K10441; EC 7.5.2.7]
* H9Q79_16060: sugar ABC transporter ATP-binding protein [K10441; EC 7.5.2.7]
* H9Q79_17085: sugar ABC transporter ATP-binding protein [K10441; EC 7.5.2.7]
* rbsD (H9Q79_09710): D-ribose pyranase [K06726; EC 5.4.99.62]
* rbsD (H9Q79_17030): D-ribose pyranase [K06726; EC 5.4.99.62]
* H9Q79_14555: substrate-binding domain-containing protein [K10537]
* H9Q79_14565: substrate-binding domain-containing protein [K10537]
* H9Q79_14725: substrate-binding domain-containing protein [K10537]
* H9Q79_14935: sugar ABC transporter substrate-binding protein [K10537]
* H9Q79_14545: sugar ABC transporter ATP-binding protein [K10539; EC 7.5.2.12]
* H9Q79_14570: sugar ABC transporter ATP-binding protein [K10539; EC 7.5.2.12]
* H9Q79_14715: sugar ABC transporter ATP-binding protein [K10539; EC 7.5.2.12]
* H9Q79_14920: ATP-binding cassette domain-containing protein [K10539; EC 7.5.2.12]
* H9Q79_06790: autoinducer 2 ABC transporter substrate-binding protein [K10559]
* H9Q79_11595: substrate-binding domain-containing protein [K10559]
* H9Q79_11605: ABC transporter permease [K10560]
* H9Q79_11600: ABC transporter permease [K10561]
* H9Q79_11610: sugar ABC transporter ATP-binding protein [K10562; EC 7.5.2.-]
* H9Q79_14055: substrate-binding domain-containing protein [K17213]
* H9Q79_17055: sugar ABC transporter substrate-binding protein [K17213]
* H9Q79_17350: substrate-binding domain-containing protein [K17213]
* H9Q79_14050: ABC transporter permease [K17214]
* H9Q79_17015: ABC transporter permease [K17214]
* H9Q79_17050: ABC transporter permease [K17214]
* H9Q79_17345: ABC transporter permease [K17214]
* H9Q79_14045: sugar ABC transporter ATP-binding protein [K17215]
* H9Q79_17010: sugar ABC transporter ATP-binding protein [K17215]
* H9Q79_17045: sugar ABC transporter ATP-binding protein [K17215]
* H9Q79_17340: sugar ABC transporter ATP-binding protein [K17215]
* H9Q79_10050: substrate-binding domain-containing protein [K02040]
* pstC (H9Q79_10045): phosphate ABC transporter permease subunit PstC [K02037]
* pstA (H9Q79_10040): phosphate ABC transporter permease PstA [K02038]
* pstB (H9Q79_10035): phosphate ABC transporter ATP-binding protein [K02036; EC 7.3.2.1]
* H9Q79_02175: transporter substrate-binding domain-containing protein [K23059]
* H9Q79_02180: amino acid ABC transporter permease [K17077]
* H9Q79_02185: amino acid ABC transporter ATP-binding protein [K23060; EC 7.4.2.1]
* H9Q79_02095: ABC transporter substrate-binding protein [K01999]
* H9Q79_03395: ABC transporter substrate-binding protein [K01999]
* H9Q79_07010: ABC transporter substrate-binding protein [K01999]
* H9Q79_08830: ABC transporter substrate-binding protein [K01999]
* H9Q79_17605: ABC transporter substrate-binding protein [K01999]
* H9Q79_02100: branched-chain amino acid ABC transporter permease [K01997]
* H9Q79_03405: branched-chain amino acid ABC transporter permease [K01997]
* H9Q79_07005: branched-chain amino acid ABC transporter permease [K01997]
* H9Q79_08840: branched-chain amino acid ABC transporter permease [K01997]
* H9Q79_17610: branched-chain amino acid ABC transporter permease [K01997]
* H9Q79_02105: branched-chain amino acid ABC transporter permease [K01998]
* H9Q79_03410: branched-chain amino acid ABC transporter permease [K01998]
* H9Q79_07000: branched-chain amino acid ABC transporter permease [K01998]
* H9Q79_08835: branched-chain amino acid ABC transporter permease [K01998]
* H9Q79_17615: branched-chain amino acid ABC transporter permease [K01998]
* H9Q79_02110: ABC transporter ATP-binding protein [K01995]
* H9Q79_03385: ABC transporter ATP-binding protein [K01995]
* H9Q79_06995: ABC transporter ATP-binding protein [K01995]
* H9Q79_08825: ABC transporter ATP-binding protein [K01995]
* H9Q79_17620: ABC transporter ATP-binding protein [K01995]
* H9Q79_02115: ABC transporter ATP-binding protein [K01996]
* H9Q79_03390: ABC transporter ATP-binding protein [K01996]
* H9Q79_06990: ABC transporter ATP-binding protein [K01996]
* H9Q79_08820: ABC transporter ATP-binding protein [K01996]
* H9Q79_17625: ABC transporter ATP-binding protein [K01996]
* H9Q79_15995: ABC transporter ATP-binding protein [K10823]
* H9Q79_10490: zinc ABC transporter substrate-binding protein [K09815]
* H9Q79_10480: metal ABC transporter permease [K09816]
* H9Q79_10485: metal ABC transporter ATP-binding protein [K09817; EC 7.2.2.20]
* H9Q79_03965: cobalt transport protein CbiN [K02009]
* H9Q79_03970: energy-coupling factor ABC transporter permease [K02007]
* cbiQ (H9Q79_03960): cobalt ECF transporter T component CbiQ [K02008]
* H9Q79_03955: sirohydrochlorin cobaltochelatase [K02006]
* H9Q79_15270: biotin transporter BioY [K03523]
* H9Q79_04075: energy-coupling factor transporter transmembrane protein EcfT [K16785]
* H9Q79_07585: energy-coupling factor transporter transmembrane protein EcfT [K16785]
* H9Q79_10520: energy-coupling factor transporter transmembrane protein EcfT [K16785]
* H9Q79_13240: energy-coupling factor transporter transmembrane protein EcfT [K16785]
* H9Q79_07595: energy-coupling factor transporter ATPase [K16786; EC 7.-.-.-]
* H9Q79_07590: energy-coupling factor transporter ATPase [K16787; EC 7.-.-.-]
* H9Q79_08115: ABC transporter ATP-binding protein [K09691; EC 7.5.2.14]
* H9Q79_08120: ABC transporter permease [K09692]
* H9Q79_01070: ABC transporter ATP-binding protein [K20459]
* H9Q79_07670: ABC transporter permease [K19084]
* H9Q79_07675: ABC transporter ATP-binding protein [K19083]
* H9Q79_08655: ABC transporter permease [K09811]
* ftsE (H9Q79_08660): cell division ATP-binding protein FtsE [K09812]
* H9Q79_06040: hypothetical protein [K16919]
* H9Q79_06045: ABC transporter ATP-binding protein [K16921]
* H9Q79_10460: ABC transporter ATP-binding protein [K14698; EC 7.-.-.-]
* H9Q79_15705: ABC transporter ATP-binding protein [K14698; EC 7.-.-.-]
* H9Q79_10455: ABC transporter ATP-binding protein [K14699; EC 7.-.-.-]
* H9Q79_15710: ABC transporter ATP-binding protein [K14699; EC 7.-.-.-]
* H9Q79_03765: ABC transporter ATP-binding protein [K18887]
* H9Q79_04170: ABC transporter ATP-binding protein [K18887]
* H9Q79_04355: ABC transporter ATP-binding protein [K18887]
* H9Q79_06665: ABC transporter ATP-binding protein [K18887]
* H9Q79_15890: ABC transporter ATP-binding protein [K18887]
* H9Q79_03760: ABC transporter ATP-binding protein [K18888]
* H9Q79_04175: ABC transporter ATP-binding protein [K18888]
* H9Q79_04360: ABC transporter ATP-binding protein [K18888]
* H9Q79_06660: ABC transporter ATP-binding protein [K18888]
* H9Q79_15885: ABC transporter ATP-binding protein [K18888]

[Compounds on the reference map, across all species]
Orthophosphate; L-Glutamate; D-Glucose; Heme; Manganese; Glycine; Zinc cation; L-Alanine; L-Lysine; L-Aspartate; Glutathione; Sulfate; L-Arginine; L-Glutamine; L-Serine; Copper; L-Ornithine; L-Phenylalanine; Urea; Nitrite; Sucrose; sn-Glycerol 3-phosphate; D-Fructose; Oligopeptide; Dipeptide; Choline; Glycerol; Biotin; D-Ribose; L-Leucine; Putrescine; L-Histidine; myo-Inositol; N-Acetyl-D-glucosamine; L-Proline; L-Amino acid; D-Mannose; Cobalt ion; D-Xylose; L-Valine; Cellobiose; L-Threonine; Maltose; Adenosine; Lactose; Nitrate; Taurine; Riboflavin; L-Arabinose; HCO3-; Nickel; Inosine; Uridine; Spermidine; Thiosulfate; Deoxyguanosine; D-Galacturonate; Lipopolysaccharide; Thiamine; Xylitol; Guanosine; Mannitol; L-Isoleucine; 5-Aminolevulinate; Pectate; Cytidine; Carnitine; L-Cystine; Raffinose; Erythritol; Deoxyuridine; Deoxyadenosine; Betaine; D-Sorbitol; D-Methionine; Phospholipid; Deoxycytidine; Choline sulfate; Cyclomaltodextrin; alpha,alpha-Trehalose; Orthophosphoric monoester; Hydroxyproline; Inositol 1-phosphate; 4-Trimethylammoniobutanoate; 4-Amino-5-hydroxymethyl-2-methylpyrimidine; Sodium cation; Cyanate; D-Allose; Phthalate; Xylobiose; Bacitracin; Chitobiose; Nopaline; D-Rhamnose; Xanthosine; Lipoprotein; Maltotriose; Maltodextrin; Oleandomycin; Isomaltotriose; Digalacturonate; 2-Aminoethylphosphonate; Galactose oligosaccharide; Methyl beta-D-galactoside; (E)-4-(Trimethylammonio)but-2-enoate; Octopine; Ciprofloxacin; Melibiose; Deoxyinosine; Vitamin B12; Fe(III)hydroxamate; Fe(III)dicitrate; Fe-enterobactin; Molybdate; Norfloxacin; Capsular polysaccharide; Lipo-oligosaccharide; Teichoic acid; Hemine; Sparfloxacin; Moxifloxacin; Polymyxin B; Colistin sulfate; Fe2+; Fe3+; Alkanesulfonate; Coelichelin; AI-2; Mannopine; Nickel(2+); N-Formyl-4-amino-5-aminomethyl-2-methylpyrimidine; alpha-1,5-L-Arabinobiose; alpha-1,5-L-Arabinotriose; alpha-1,5-L-Arabinotetraose; Aldotetraouronic acid; Tungstate; D-Galactofuranose; S-Methyl-L-cysteine; Maltotetraose
